Apoptosis - fly - Cebus imitator (Panamanian white-faced capuchin)
KEGG pathway cimi04214
Organism: Cebus imitator (Panamanian white-faced capuchin) (Eukaryotes > Animals > Mammals > Primates)
Genes are placed on KEGG's reference pathway by orthology. The organism may not use every step.
Class: Cellular Processes > Cell growth and death

Apoptosis, or programmed cell death, is a critical factor in homeostasis in all multicellular organisms, playing a crucial role in removing excess unwanted cells without stimulation of an immune response. Caspases are the central components of the apoptotic response. In Drosophila, Dark promotes activation of the initiator caspase Dronc. Drosophila inhibitor of apoptosis protein 1 (DIAP1) inhibits Dronc and the effector caspases Drice and Dcp-1. RHG family proteins such as Rpr, Hid, Grim, Sickle, and Jafrac-2 promote cell death, in part by disrupting DIAP1's ability to inhibit caspase activity. Proapoptotic proteins such as caspases and RHG proteins are regulated through multiple pathways. The Drosophila steroid hormone ecdysone mediates cell death by controling the up-regulation of a number of proapoptotic genes. Cytotoxic stress such as DNA damage can activate P53, which in turn induces the expression of RHG genes. Eiger can initiate cell death through an IAP-sensitive cell death pathway via JNK signaling. Hid, a member of the RHG family, is negatively regulated by the epidermal growth factor (EGF) receptor-dependent survival signaling and positively regulated by the tumor suppressors Hippo, Salvador, and Warts.

## Interactions and regulation (reference wiring, genes placed by orthology)
* Key: -> activation, -| inhibition, => induced expression, =| repressed expression, --- binding, -+- dissociation, ..> indirect effect, -/- lost interaction, ... state change.
* ELF2/ELF1/ELF4 => CASP7
* PRDX2/PRDX4/108315047 [PRDX2_4] -| XIAP
* XIAP -| CASP7; TRAF4
* CASP7 -| 108314528 [EGD1]; LMNB1/LMNB2; EIF5; PARP1
* TRAF4 -> MAP3K5
* MAP3K5 -> MAPK8/MAPK9/MAPK10 (indirect effect)
* MAPK8/MAPK9/MAPK10 -> JUN (phosphorylation)
* JUN => DUSP10
* DUSP10 -| MAPK8/MAPK9/MAPK10
* EIF2AK3 -> ATF4/108293817 [ATF4]
* ATF4/108293817 [ATF4] -| XIAP (repression)
* HTRA2 -| XIAP
* CASP8 -> CASP7
* EGFR -> KRAS
* KRAS -> BRAF
* BRAF -> MAPK1/MAPK3
* the complex of STK3 + SAV1 + LATS1/LATS2 -| XIAP (repression)
* ATM -> TP63
* ATR -> TP63
* TRAF6 -> the complex of TAB2 + MAP3K7
* MAP3K7 -> MAP2K7 (phosphorylation)
* MAP2K7 -> MAPK8/MAPK9/MAPK10 (phosphorylation)

## Genes
* 108314528: transcription factor BTF3-like [K01527]
* APAF1 (108290860): apoptotic protease-activating factor 1 [K02084]
* BOK (108290779): Bcl-2-related ovarian killer protein [K02561]
* TRAF6 (108305750): TNF receptor-associated factor 6 isoform X1 [K03175; EC 2.3.2.27]
* EIF5 (108287176): translation initiation factor 5 [K03262]
* PRDX2 (108282038): peroxiredoxin-2 [K03386; EC 1.11.1.24]
* PRDX4 (108293258): peroxiredoxin-4 isoform X1 [K03386; EC 1.11.1.24]
* 108315047: peroxiredoxin-2-like [K03386; EC 1.11.1.24]
* EGFR (108294535): epidermal growth factor receptor isoform X1 [K04361; EC 2.7.10.1]
* BRAF (108283419): serine/threonine-protein kinase B-raf isoform X1 [K04365; EC 2.7.11.1]
* MAPK1 (108296197): mitogen-activated protein kinase 1 [K04371; EC 2.7.11.24]
* MAPK3 (108296669): mitogen-activated protein kinase 3 [K04371; EC 2.7.11.24]
* 108293817: cyclic AMP-dependent transcription factor ATF-4 [K04374]
* ATF4 (108315292): cyclic AMP-dependent transcription factor ATF-4 [K04374]
* CASP7 (108310545): caspase-7 [K04397; EC 3.4.22.60]
* CASP8 (108315757): caspase-8 isoform X1 [K04398; EC 3.4.22.61]
* TAB2 (108287389): TGF-beta-activated kinase 1 and MAP3K7-binding protein 2 isoform X1 [K04404]
* STK3 (108286879): serine/threonine kinase 3 [K04412]
* MAP3K5 (108305646): mitogen-activated protein kinase kinase kinase 5 [K04426; EC 2.7.11.25]
* MAP3K7 (108311469): mitogen-activated protein kinase kinase kinase 7 isoform X1 [K04427; EC 2.7.11.25]
* MAP2K7 (108283651): dual specificity mitogen-activated protein kinase kinase 7 isoform X1 [K04431; EC 2.7.12.2]
* MAPK8 (108286678): mitogen-activated protein kinase 8 isoform X1 [K04440; EC 2.7.11.24]
* MAPK9 (108295228): mitogen-activated protein kinase 9 isoform X2 [K04440; EC 2.7.11.24]
* MAPK10 (108315696): mitogen-activated protein kinase 10 isoform X1 [K04440; EC 2.7.11.24]
* JUN (108314896): transcription factor AP-1 [K04448]
* XIAP (108281831): E3 ubiquitin-protein ligase XIAP isoform X1 [K04725; EC 2.3.2.27]
* AIFM1 (108288545): apoptosis-inducing factor 1, mitochondrial isoform X1 [K04727; EC 1.-.-.-]
* ATM (108316892): serine-protein kinase ATM [K04728; EC 2.7.11.1]
* TSPO (108296431): translocator protein [K05770]
* MFN2 (108286511): mitofusin-2 isoform X2 [K06030; EC 3.6.5.-]
* ATR (108300826): serine/threonine-protein kinase ATR isoform X2 [K06640; EC 2.7.11.1]
* LMNB1 (108284317): lamin-B1 [K07611]
* LMNB2 (108288506): lamin-B2 [K07611]
* KRAS (108300272): GTPase KRas isoform X2 [K07827]
* RHOT1 (108313628): mitochondrial Rho GTPase 1 [K07870; EC 3.6.5.-]
* HTRA2 (108289325): serine protease HTRA2, mitochondrial isoform X1 [K08669; EC 3.4.21.108]
* 108281951: cytochrome c [K08738]
* 108288191: cytochrome c [K08738]
* 108288636: cytochrome c [K08738]
* 108290168: cytochrome c [K08738]
* 108290453: cytochrome c [K08738]
* 108293847: cytochrome c [K08738]
* 108299683: cytochrome c [K08738]
* 108303234: cytochrome c [K08738]
* 108304381: cytochrome c [K08738]
* 108305303: cytochrome c [K08738]
* 108305848: cytochrome c [K08738]
* 108306377: cytochrome c [K08738]
* 108307291: cytochrome c [K08738]
* 108311641: cytochrome c [K08738]
* 108313879: cytochrome c [K08738]
* LATS1 (108287382): serine/threonine-protein kinase LATS1 isoform X1 [K08791; EC 2.7.11.1]
* LATS2 (108317565): LOW QUALITY PROTEIN: serine/threonine-protein kinase LATS2 [K08791; EC 2.7.11.1]
* EIF2AK3 (108310018): eukaryotic translation initiation factor 2-alpha kinase 3 isoform X1 [K08860; EC 2.7.11.1]
* ELF2 (108285594): E74-like factor 1/2/4 [K09428]
* ELF1 (108286141): E74-like factor 1/2/4 [K09428]
* ELF4 (108288547): E74-like factor 1/2/4 [K09428]
* TRAF4 (108313656): TNF receptor-associated factor 4 [K09848]
* TP63 (108318520): tumor protein p63 [K10149]
* BIRC6 (108308820): baculoviral IAP repeat-containing protein 6 [K10586; EC 2.3.2.23]
* SAV1 (108287989): scaffold protein salvador [K16686]
* DNM1L (108288822): dynamin-1-like protein isoform X1 [K17065; EC 3.6.5.5]
* DUSP10 (108302682): dual specificity protein phosphatase 10 [K20216; EC 3.1.3.16, 3.1.3.48]
* PARP1 (108302743): poly [ADP-ribose] polymerase 1 [K24070; EC 2.4.2.30]
